Nitrate reduction (assimilation) in Fusarium mundagurra

Class: Nitrogen metabolism. Proteins placed by automatic annotation (unreviewed entries).

Member: nitrite reductase [NAD(P)H] (EC 1.7.1.4); nitrite reductase (NADH) (EC 1.7.1.15). Genes: FMUND_12432 (A0A8H5Y2F6)
  NH4(+) + 3 NAD(+) + 2 H2O = nitrite + 3 NADH + 5 H(+) [RHEA:24628]
  NH4(+) + 3 NADP(+) + 2 H2O = nitrite + 3 NADPH + 5 H(+) [RHEA:24632]
